A KEGG organism pathway
Organism: Xanthomonas euroxanthea (Prokaryotes > Bacteria > other Gammaproteobacteria > Xanthomonas)
Projected from a reference pathway through KEGG orthologs, so not all of it need apply to this organism.
Only part of this genome's gene assignments is listed here.

Reaction sequence 1 (genes listed for only part of it)
Step 1: Acetyl-CoA => Pyruvate. Reaction R01196 or R10866.
Step 2: Pyruvate => Phosphoenolpyruvate. ATP + Pyruvate + H2O <=> AMP + Phosphoenolpyruvate + Orthophosphate (R00199, EC 2.7.9.2). Catalysed by pyruvate, water dikinase: ppsA (XSP_002291).
Step 3: Phosphoenolpyruvate => Oxaloacetate. Orthophosphate + Oxaloacetate <=> H2O + Phosphoenolpyruvate + CO2 (R00345, EC 4.1.1.31). Catalysed by phosphoenolpyruvate carboxylase: ppc (XSP_000814).
Step 4: Oxaloacetate => (S)-Malate. (S)-Malate + NAD+ <=> Oxaloacetate + NADH + H+ (R00342, EC 1.1.1.37). Catalysed by malate dehydrogenase: XSP_000989.
Step 5: (S)-Malate <=> Fumarate. (S)-Malate <=> Fumarate + H2O (R01082, EC 4.2.1.2). Catalysed by fumarate hydratase, class I: XSP_001496; fumarate hydratase, class II: XSP_001608.
Step 6: Fumarate <=> Succinate. Quinone + Succinate <=> Hydroquinone + Fumarate (R02164, EC 1.3.5.1). Catalysed by succinate dehydrogenase flavoprotein subunit: XSP_002249; succinate dehydrogenase iron-sulfur subunit: XSP_002247; succinate dehydrogenase cytochrome b subunit: sdhC (XSP_002251); succinate dehydrogenase membrane anchor subunit: sdhD (XSP_002250).
Step 7: Succinate => Succinyl-CoA. ATP + Succinate + CoA <=> ADP + Orthophosphate + Succinyl-CoA (R00405, EC 6.2.1.5). Catalysed by succinyl-CoA synthetase alpha subunit: sucD (XSP_003114); succinyl-CoA synthetase beta subunit: sucC (XSP_003115).
Step 8: Succinyl-CoA => 2-Oxoglutarate. Reaction R01197.
Step 9: 2-Oxoglutarate => Isocitrate. Isocitrate + NADP+ <=> 2-Oxoglutarate + CO2 + NADPH + H+ (R00267, EC 1.1.1.42). Catalysed by isocitrate dehydrogenase: XSP_003644.
Step 10: Isocitrate => cis-Aconitate. Isocitrate <=> cis-Aconitate + H2O (R01900, EC 4.2.1.3). Catalysed by aconitate hydratase: acnA (XSP_001978); aconitate hydratase 2 / 2-methylisocitrate dehydratase: acnB (XSP_001981).
Step 11: cis-Aconitate => Citrate. Citrate <=> cis-Aconitate + H2O (R01325, EC 4.2.1.3). Catalysed by aconitate hydratase: acnA; aconitate hydratase 2 / 2-methylisocitrate dehydratase: acnB.
Step 12: Citrate => (3S)-Citryl-CoA. Reaction R01322.
Step 13: (3S)-Citryl-CoA => Oxaloacetate + Acetyl-CoA. Reaction R00354.

Further reactions
  Acetyl-CoA => Malonyl-CoA. ATP + Acetyl-CoA + HCO3- <=> ADP + Orthophosphate + Malonyl-CoA (R00742, EC 6.4.1.2). Catalysed by acetyl-CoA carboxylase, biotin carboxylase subunit: accC (XSP_000524); acetyl-CoA carboxylase carboxyl transferase subunit alpha: XSP_001438; acetyl-CoA carboxylase carboxyl transferase subunit beta: XSP_002649; acetyl-CoA carboxylase biotin carboxyl carrier protein: XSP_000526.
  Acetoacetyl-CoA => Acetyl-CoA. 2 Acetyl-CoA <=> CoA + Acetoacetyl-CoA (R00238, EC 2.3.1.9). Catalysed by acetyl-CoA C-acetyltransferase: XSP_000214, XSP_001380.
  10-Formyltetrahydrofolate => 5,10-Methenyltetrahydrofolate. 5,10-Methenyltetrahydrofolate + H2O <=> 10-Formyltetrahydrofolate + H+ (R01655, EC 3.5.4.9). Catalysed by methylenetetrahydrofolate dehydrogenase (NADP+) / methenyltetrahydrofolate cyclohydrolase: folD (XSP_002302).
  5,10-Methenyltetrahydrofolate => 5,10-Methylenetetrahydrofolate. 5,10-Methylenetetrahydrofolate + NADP+ <=> 5,10-Methenyltetrahydrofolate + NADPH (R01220, EC 1.5.1.5). Catalysed by methylenetetrahydrofolate dehydrogenase (NADP+) / methenyltetrahydrofolate cyclohydrolase: folD.
  Acetate => Acetyl-CoA. ATP + Acetate + CoA <=> AMP + Diphosphate + Acetyl-CoA (R00235, EC 6.2.1.1). Catalysed by acetyl-CoA synthetase: acs (XSP_003927).

Name of this pathway: Carbon fixation pathways in prokaryotes - Xanthomonas euroxanthea
KEGG pathway xeu00720
Class: Metabolism > Energy metabolism

Carbon fixation is an important pathway for autotrophs living in various environments. Plants and cyanobacteria fix CO2 as organic compounds using solar energy mainly by the reductive pentose phosphate cycle (also called Calvin cycle, Calvin-Benson cycle, or Calvin-Benson-Bassham cycle). There are, at least, five additional carbon fixation pathways known to exist in autotrophic bacteria and archaea, which differ in reducing compounds, energy source, and oxygen sensitivity of enzymes. (i) The reductive citric acid cycle (Arnon-Buchanan cycle) is found in microaerophiles and anaerobes, such as green sulfur bacteria. In one complete turn of this cycle, four molecules of CO2 are fixed by the enzymes that are sensitive to oxygen, resulting in the production of one molecule of oxaloacetate, which is itself an intermediate of the cycle. (ii) The reductive acetyl-CoA pathway (Wood-Ljungdahl pathway) is found in strictly anaerobic bacteria and archaea (Proteobacteria, Planctomycetes, Spirochaetes, and Euryarchaeota), some of which are methane-forming. A bifunctional enzyme, carbon monoxide dehydrogenase/acetyl-CoA synthase, catalyzes the reactions from CO2 to CO and from CO2 to a methyl group, and then to generate acetyl-CoA. (iii) The 3-hydroxypropionate bicycle is found in some green non-sulphur bacteria of the family Chloroflexaceae. In one complete turn of this bicycle, three molecules of bicarbonate are converted into one molecule of pyruvate. In addition, this bicycle provides the secondary benefit of useful intermediates for biosynthesis: acetyl-CoA, glyoxylate, and succinyl-CoA. (iv) The hydroxypropionate-hydroxybutyrate cycle is found in aerobic Crenarchaeota, Acidianus, Metallosphaera, and Sulfolobales. Some of the intermediates and the carboxylation reactions are the same as in the 3-hydroxypropionate bicycle. One complete turn of this cycle generates two molecules of acetyl-CoA, one of which is reutilized in the the cycle and the other is removed for cell material biosynthesis. (v) The dicarboxylate-hydroxybutyrate cycle was named after its intermediates: succinate (a kind of dicarboxylate) and hydroxybutyrate. This cycle has been found only in Ignicoccus hospitals, a strictly anaerobic hyperthermophilic archaea. Recent genome study suggests that this cycle may exist in Desulfurococcales (to which Ignicoccus belongs) and Thermoproteales (a taxon close to the origin of archaea). The first half of the cycle, from acetyl-CoA to succinate-CoA, corresponds to the reductive citric acid cycle and the latter half of the cycle, from succinate-CoA to two molecules of acetyl-CoA, corresponds to the hydroxypropionate-hydroxybutyrate cycle.
